Pathway: Fructose and mannose metabolism - Anoxybacterium hadale
KEGG pathway ahad00051
Organism: Anoxybacterium hadale (Prokaryotes > Bacteria > Clostridia > Anoxybacterium)
Genes are placed on KEGG's reference pathway by orthology. The organism may not use every step.
Only part of this genome's gene assignments is listed here.
Class: Metabolism > Carbohydrate metabolism

Reactions
  D-Fructose 6-phosphate => D-Fructose 1,6-bisphosphate. ATP + D-Fructose 6-phosphate <=> ADP + D-Fructose 1,6-bisphosphate (R00756, EC 2.7.1.11). Catalysed by 6-phosphofructokinase 1: pfkA (FRZ06_02415).
  D-Fructose 1-phosphate => D-Fructose 1,6-bisphosphate. ATP + D-Fructose 1-phosphate <=> ADP + D-Fructose 1,6-bisphosphate (R13203, EC 2.7.1.56). Catalysed by 1-phosphofructokinase: pfkB (FRZ06_05650).
  alpha-D-Glucose <=> D-Fructose (R00878, EC 5.3.1.5). Catalysed by xylose isomerase: xylA (FRZ06_15885).
  D-Allose 6-phosphate <=> D-Allulose 6-phosphate (R09030, EC 5.3.1.6). Catalysed by ribose 5-phosphate isomerase B: rpiB (FRZ06_03590), rpiB (FRZ06_05410), rpiB (FRZ06_17965).
